# RNA processing > organelle machinery > RNA modification > C-to-U RNA editing > PPR-type RNA editing factor activities > RNA editing factor (MEF1)

Organism: Acer truncatum
Source: MapMan bin assignment (PLAZA 5.0)

Genes assigned to this bin (1):
- Atru.chr1.1046

Identifier: 16.11.3.3.4.3
Parent bin: RNA processing > organelle machinery > RNA modification > C-to-U RNA editing > PPR-type RNA editing factor activities
